Organism: Cecembia rubra. Proteins placed by automatic annotation (unreviewed entries).

Other members. Genes: CLV48_10630 (A0A2P8E2T6)

Pathway: L-methionine biosynthesis via salvage pathway (amino-acid biosynthesis) in Cecembia rubra.
